Menaquinone biosynthesis in Pontiella desulfatans

Class: Quinol/quinone metabolism. Proteins placed by automatic annotation (unreviewed entries).

Sub-pathway: menaquinol from 1,4-dihydroxy-2-naphthoate
Step 2 of 2: demethylmenaquinone methyltransferase (EC 2.1.1.163). Genes: menG (PDESU_04769, A0A6C2U8H1)
  a 2-demethylmenaquinol + S-adenosyl-L-methionine = a menaquinol + S-adenosyl-L-homocysteine + H(+) [RHEA:42640]

Not placed at a step:
Member: cyclic dehypoxanthinyl futalosine synthase (EC 1.21.98.1). Genes: mqnC (PDESU_01447, A0A6C2TZ59)
  dehypoxanthine futalosine + S-adenosyl-L-methionine = cyclic dehypoxanthinylfutalosinate + 5'-deoxyadenosine + L-methionine + H(+) [RHEA:33083]
Member: 5,8-dihydroxy-2-naphthoate synthase (EC 4.1.99.29). Genes: mqnD (PDESU_04765, A0A6C2U895)
  cyclic dehypoxanthinylfutalosinate = 1,4-dihydroxy-6-naphthoate + dihydroxyacetone [RHEA:33087]
Member: chorismate dehydratase (EC 4.2.1.151). Genes: mqnA (PDESU_04770, A0A6C2U802)
  chorismate = 3-[(1-carboxyvinyl)-oxy]benzoate + H2O [RHEA:40051]
